augustus_masked-scaffold10126-abinit-gene-0.0 targets (part 6 of 6)
Castanea mollissima, PlantRegMap

Genes with the motif in their promoter, continued:
maker-scaffold11954-snap-gene-0.10, maker-scaffold11982-snap-gene-0.6, maker-scaffold12040-snap-gene-0.9, maker-scaffold12041-augustus-gene-0.11, maker-scaffold12052-augustus-gene-0.5, maker-scaffold12065-snap-gene-0.6, maker-scaffold12068-augustus-gene-0.10, maker-scaffold12150-snap-gene-0.9, maker-scaffold12156-augustus-gene-0.5, maker-scaffold12171-augustus-gene-0.5, maker-scaffold12173-augustus-gene-0.10, maker-scaffold12206-augustus-gene-0.5, maker-scaffold12256-snap-gene-0.5, maker-scaffold12279-snap-gene-0.4, maker-scaffold12295-snap-gene-0.9, maker-scaffold12299-augustus-gene-0.7, maker-scaffold12336-augustus-gene-0.8, maker-scaffold12378-augustus-gene-0.3, maker-scaffold12425-snap-gene-0.11, maker-scaffold12508-snap-gene-0.7, maker-scaffold12513-augustus-gene-0.6, maker-scaffold12536-snap-gene-0.14, maker-scaffold12576-augustus-gene-0.7, maker-scaffold12633-augustus-gene-0.8, maker-scaffold12678-snap-gene-0.9,
maker-scaffold12689-snap-gene-0.6, maker-scaffold12770-snap-gene-0.7, maker-scaffold12833-snap-gene-0.4, maker-scaffold12898-augustus-gene-0.7, maker-scaffold12904-augustus-gene-0.3, maker-scaffold12905-snap-gene-0.10, maker-scaffold12944-augustus-gene-0.4, maker-scaffold12995-snap-gene-0.5, maker-scaffold13007-snap-gene-0.8, maker-scaffold13046-snap-gene-0.8, maker-scaffold13124-snap-gene-0.8, maker-scaffold13163-snap-gene-0.2, maker-scaffold13177-snap-gene-0.12, maker-scaffold13264-augustus-gene-0.6, maker-scaffold13286-snap-gene-0.10, maker-scaffold13322-augustus-gene-0.2, maker-scaffold13391-snap-gene-0.9, maker-scaffold13404-augustus-gene-0.15, maker-scaffold13542-augustus-gene-0.4, maker-scaffold13544-snap-gene-0.7, maker-scaffold13577-snap-gene-0.9, maker-scaffold13618-snap-gene-0.4, maker-scaffold13648-snap-gene-0.7, maker-scaffold13653-snap-gene-0.7, maker-scaffold13799-snap-gene-0.6,
maker-scaffold13927-snap-gene-0.8, maker-scaffold14025-snap-gene-0.3, maker-scaffold14132-snap-gene-0.7, maker-scaffold14159-augustus-gene-0.5, maker-scaffold14167-augustus-gene-0.4, maker-scaffold14184-snap-gene-0.3, maker-scaffold14214-snap-gene-0.4, maker-scaffold14235-augustus-gene-0.5, maker-scaffold14287-snap-gene-0.7, maker-scaffold14337-snap-gene-0.5, maker-scaffold14352-augustus-gene-0.6, maker-scaffold14381-snap-gene-0.10, maker-scaffold14381-snap-gene-0.9, maker-scaffold14418-snap-gene-0.5, maker-scaffold14462-snap-gene-0.3, maker-scaffold14468-augustus-gene-0.7, maker-scaffold14487-snap-gene-0.7, maker-scaffold14518-augustus-gene-0.4, maker-scaffold14700-augustus-gene-0.2, maker-scaffold14709-augustus-gene-0.5, maker-scaffold14766-snap-gene-0.5, maker-scaffold14789-snap-gene-0.10, maker-scaffold14811-augustus-gene-0.4, maker-scaffold14866-augustus-gene-0.5, maker-scaffold14953-snap-gene-0.3,
maker-scaffold14985-snap-gene-0.4, maker-scaffold15013-snap-gene-0.4, maker-scaffold15109-augustus-gene-0.7, maker-scaffold15196-augustus-gene-0.9, maker-scaffold15246-snap-gene-0.8, maker-scaffold15261-snap-gene-0.11, maker-scaffold15307-augustus-gene-0.6, maker-scaffold15408-snap-gene-0.6, maker-scaffold15474-augustus-gene-0.10, maker-scaffold15481-augustus-gene-0.8, maker-scaffold15504-snap-gene-0.8, maker-scaffold15525-augustus-gene-0.5, maker-scaffold15608-snap-gene-0.8, maker-scaffold15608-snap-gene-0.9, maker-scaffold15613-snap-gene-0.6, maker-scaffold15629-snap-gene-0.6, maker-scaffold15687-snap-gene-0.7, maker-scaffold15695-snap-gene-0.7, maker-scaffold15698-snap-gene-0.0, maker-scaffold15793-snap-gene-0.6, maker-scaffold15825-augustus-gene-0.6, maker-scaffold15832-augustus-gene-0.4, maker-scaffold15889-augustus-gene-0.3, maker-scaffold15912-augustus-gene-0.6, maker-scaffold15916-snap-gene-0.5,
maker-scaffold15950-snap-gene-0.6, maker-scaffold15955-augustus-gene-0.4, maker-scaffold15976-augustus-gene-0.4, maker-scaffold15999-augustus-gene-0.5, maker-scaffold16039-snap-gene-0.5, maker-scaffold16040-snap-gene-0.7, maker-scaffold16107-snap-gene-0.4, maker-scaffold16157-snap-gene-0.4, maker-scaffold16199-augustus-gene-0.6, maker-scaffold16405-snap-gene-0.9, maker-scaffold16419-snap-gene-0.8, maker-scaffold16485-augustus-gene-0.6, maker-scaffold16572-snap-gene-0.7, maker-scaffold16643-snap-gene-0.3, maker-scaffold16728-snap-gene-0.3, maker-scaffold16749-augustus-gene-0.4, maker-scaffold16806-augustus-gene-0.5, maker-scaffold16879-snap-gene-0.4, maker-scaffold16895-snap-gene-0.4, maker-scaffold16935-snap-gene-0.3, maker-scaffold16938-snap-gene-0.10, maker-scaffold16938-snap-gene-0.9, maker-scaffold16957-augustus-gene-0.4, maker-scaffold16983-snap-gene-0.10, maker-scaffold17031-snap-gene-0.6,
maker-scaffold17055-augustus-gene-0.4, maker-scaffold17120-snap-gene-0.4, maker-scaffold17157-snap-gene-0.6, maker-scaffold17357-augustus-gene-0.3, maker-scaffold17369-snap-gene-0.6, maker-scaffold17397-snap-gene-0.7, maker-scaffold17403-snap-gene-0.6, maker-scaffold17477-augustus-gene-0.3, maker-scaffold17662-augustus-gene-0.3, maker-scaffold17751-snap-gene-0.3, maker-scaffold17786-snap-gene-0.7, maker-scaffold17790-snap-gene-0.4, maker-scaffold17802-snap-gene-0.3, maker-scaffold17841-augustus-gene-0.7, maker-scaffold17971-snap-gene-0.9, maker-scaffold18014-snap-gene-0.5, maker-scaffold18037-snap-gene-0.3, maker-scaffold18217-augustus-gene-0.4, maker-scaffold18280-snap-gene-0.5, maker-scaffold18312-snap-gene-0.6, maker-scaffold18347-snap-gene-0.3, maker-scaffold18386-augustus-gene-0.5, maker-scaffold18454-augustus-gene-0.3, maker-scaffold18475-augustus-gene-0.2, maker-scaffold18508-snap-gene-0.3,
maker-scaffold18602-augustus-gene-0.5, maker-scaffold18745-snap-gene-0.9, maker-scaffold18791-snap-gene-0.2, maker-scaffold18892-augustus-gene-0.4, maker-scaffold18979-snap-gene-0.4, maker-scaffold18994-augustus-gene-0.2, maker-scaffold19146-snap-gene-0.3, maker-scaffold19167-snap-gene-0.4, maker-scaffold19178-snap-gene-0.7, maker-scaffold19179-snap-gene-0.5, maker-scaffold19255-snap-gene-0.5, maker-scaffold19355-snap-gene-0.6, maker-scaffold19390-augustus-gene-0.2, maker-scaffold19465-snap-gene-0.2, maker-scaffold19476-augustus-gene-0.5, maker-scaffold19641-snap-gene-0.6, maker-scaffold19661-augustus-gene-0.5, maker-scaffold19688-augustus-gene-0.3, maker-scaffold19928-augustus-gene-0.2, maker-scaffold19998-augustus-gene-0.3, maker-scaffold20165-snap-gene-0.4, maker-scaffold20208-snap-gene-0.4, maker-scaffold20232-augustus-gene-0.3, maker-scaffold20254-snap-gene-0.4, maker-scaffold20290-snap-gene-0.4,
maker-scaffold20337-augustus-gene-0.1, maker-scaffold20357-snap-gene-0.4, maker-scaffold20515-snap-gene-0.4, maker-scaffold20626-snap-gene-0.4, maker-scaffold20749-augustus-gene-0.1, maker-scaffold20750-snap-gene-0.4, maker-scaffold20801-snap-gene-0.1, maker-scaffold20972-snap-gene-0.11, maker-scaffold20983-augustus-gene-0.4, maker-scaffold21065-augustus-gene-0.4, maker-scaffold21266-snap-gene-0.6, maker-scaffold21322-augustus-gene-0.3, maker-scaffold21347-snap-gene-0.4, maker-scaffold21605-augustus-gene-0.3, maker-scaffold21622-snap-gene-0.2, maker-scaffold21657-augustus-gene-0.3, maker-scaffold21660-snap-gene-0.5, maker-scaffold21975-augustus-gene-0.1, maker-scaffold22041-augustus-gene-0.1, maker-scaffold22198-snap-gene-0.3, maker-scaffold22209-snap-gene-0.2, maker-scaffold22239-augustus-gene-0.4, maker-scaffold22356-snap-gene-0.6, maker-scaffold22420-augustus-gene-0.2, maker-scaffold22537-snap-gene-0.5,
maker-scaffold22544-augustus-gene-0.2, maker-scaffold22718-snap-gene-0.6, maker-scaffold22718-snap-gene-0.7, maker-scaffold23053-snap-gene-0.3, maker-scaffold23116-augustus-gene-0.5, maker-scaffold23546-snap-gene-0.4, maker-scaffold23682-snap-gene-0.3, maker-scaffold23856-snap-gene-0.3, maker-scaffold24117-snap-gene-0.7, maker-scaffold24145-augustus-gene-0.3, maker-scaffold24161-augustus-gene-0.4, maker-scaffold24368-snap-gene-0.1, maker-scaffold24755-augustus-gene-0.4, maker-scaffold24826-snap-gene-0.4, maker-scaffold25027-snap-gene-0.6, maker-scaffold25410-augustus-gene-0.3, maker-scaffold25617-snap-gene-0.4, maker-scaffold25740-snap-gene-0.2, maker-scaffold25814-snap-gene-0.2, maker-scaffold26187-augustus-gene-0.2, maker-scaffold26252-snap-gene-0.2, maker-scaffold26478-snap-gene-0.9, maker-scaffold26864-snap-gene-0.5, maker-scaffold27046-snap-gene-0.8, maker-scaffold27102-snap-gene-0.4,
maker-scaffold27290-augustus-gene-0.7, maker-scaffold27319-augustus-gene-0.4, maker-scaffold27485-augustus-gene-0.4, maker-scaffold27543-augustus-gene-0.2, maker-scaffold27551-augustus-gene-0.3, maker-scaffold27676-snap-gene-0.3, maker-scaffold27953-augustus-gene-0.2, maker-scaffold28012-snap-gene-0.6, maker-scaffold28088-augustus-gene-0.9, maker-scaffold28192-augustus-gene-0.3, maker-scaffold28201-snap-gene-0.4, maker-scaffold28396-snap-gene-0.2, maker-scaffold28434-snap-gene-0.6, maker-scaffold28527-snap-gene-0.3, maker-scaffold28713-snap-gene-0.2, maker-scaffold28973-augustus-gene-0.2, maker-scaffold29128-snap-gene-0.3, maker-scaffold29303-snap-gene-0.4, maker-scaffold29682-snap-gene-0.2, maker-scaffold29725-snap-gene-0.3, maker-scaffold29790-snap-gene-0.7, maker-scaffold29846-snap-gene-0.3, maker-scaffold30101-snap-gene-0.3, maker-scaffold30255-snap-gene-0.6, maker-scaffold30699-augustus-gene-0.5,
maker-scaffold30760-snap-gene-0.5, maker-scaffold31002-snap-gene-0.3, maker-scaffold31015-snap-gene-0.8, maker-scaffold31255-augustus-gene-0.6, maker-scaffold31395-snap-gene-0.3, maker-scaffold31526-augustus-gene-0.2, maker-scaffold32228-augustus-gene-0.4, maker-scaffold32527-snap-gene-0.2, maker-scaffold33296-augustus-gene-0.4, maker-scaffold33433-augustus-gene-0.6, maker-scaffold33764-augustus-gene-0.5, maker-scaffold34427-snap-gene-0.6, maker-scaffold34926-snap-gene-0.2, maker-scaffold35293-snap-gene-0.5, maker-scaffold35420-snap-gene-0.1, maker-scaffold35620-snap-gene-0.4, maker-scaffold35714-augustus-gene-0.6, maker-scaffold35776-snap-gene-0.7, maker-scaffold36070-augustus-gene-0.6, maker-scaffold36615-augustus-gene-0.7, maker-scaffold37003-snap-gene-0.3, maker-scaffold37132-augustus-gene-0.2, maker-scaffold37437-snap-gene-0.6, maker-scaffold37617-augustus-gene-0.2, maker-scaffold38284-augustus-gene-0.6,
maker-scaffold38417-snap-gene-0.3, maker-scaffold38903-augustus-gene-0.2, maker-scaffold39884-augustus-gene-0.4, maker-scaffold39991-augustus-gene-0.5, maker-scaffold40218-snap-gene-0.4, maker-scaffold40448-snap-gene-0.5, maker-scaffold40727-augustus-gene-0.2, snap_masked-scaffold00037-abinit-gene-1.46, snap_masked-scaffold00046-abinit-gene-0.19, snap_masked-scaffold00054-abinit-gene-1.24, snap_masked-scaffold00059-abinit-gene-1.19, snap_masked-scaffold00082-abinit-gene-1.28, snap_masked-scaffold00092-abinit-gene-0.28, snap_masked-scaffold00116-abinit-gene-0.26, snap_masked-scaffold00125-abinit-gene-0.20, snap_masked-scaffold00131-abinit-gene-0.34, snap_masked-scaffold00136-abinit-gene-1.25, snap_masked-scaffold00150-abinit-gene-0.19, snap_masked-scaffold00157-abinit-gene-0.30, snap_masked-scaffold00172-abinit-gene-1.21, snap_masked-scaffold00173-abinit-gene-0.24, snap_masked-scaffold00182-abinit-gene-0.25, snap_masked-scaffold00198-abinit-gene-0.18, snap_masked-scaffold00206-abinit-gene-1.20, snap_masked-scaffold00222-abinit-gene-1.19,
snap_masked-scaffold00227-abinit-gene-0.21, snap_masked-scaffold00274-abinit-gene-0.37, snap_masked-scaffold00282-abinit-gene-0.30, snap_masked-scaffold00298-abinit-gene-0.25, snap_masked-scaffold00305-abinit-gene-1.12, snap_masked-scaffold00359-abinit-gene-0.17, snap_masked-scaffold00386-abinit-gene-0.14, snap_masked-scaffold00389-abinit-gene-0.13, snap_masked-scaffold00395-abinit-gene-1.13, snap_masked-scaffold00423-abinit-gene-0.16, snap_masked-scaffold00564-abinit-gene-0.19, snap_masked-scaffold00634-abinit-gene-0.23, snap_masked-scaffold00661-abinit-gene-0.26, snap_masked-scaffold00711-abinit-gene-0.25, snap_masked-scaffold00801-abinit-gene-0.35, snap_masked-scaffold00803-abinit-gene-0.18, snap_masked-scaffold00820-abinit-gene-0.17, snap_masked-scaffold00945-abinit-gene-0.26, snap_masked-scaffold00968-abinit-gene-0.24, snap_masked-scaffold00970-abinit-gene-0.19, snap_masked-scaffold00985-abinit-gene-0.20, snap_masked-scaffold01008-abinit-gene-0.18, snap_masked-scaffold01125-abinit-gene-0.34, snap_masked-scaffold01179-abinit-gene-0.22, snap_masked-scaffold01198-abinit-gene-0.20,
snap_masked-scaffold01224-abinit-gene-0.21, snap_masked-scaffold01227-abinit-gene-0.23, snap_masked-scaffold01268-abinit-gene-0.20, snap_masked-scaffold01307-abinit-gene-0.16, snap_masked-scaffold01307-abinit-gene-0.17, snap_masked-scaffold01327-abinit-gene-0.18, snap_masked-scaffold01377-abinit-gene-0.16, snap_masked-scaffold01377-abinit-gene-0.24, snap_masked-scaffold01414-abinit-gene-0.21, snap_masked-scaffold01447-abinit-gene-0.18, snap_masked-scaffold01457-abinit-gene-0.23, snap_masked-scaffold01464-abinit-gene-0.15, snap_masked-scaffold01531-abinit-gene-0.25, snap_masked-scaffold01559-abinit-gene-0.21, snap_masked-scaffold01585-abinit-gene-0.19, snap_masked-scaffold01602-abinit-gene-0.13, snap_masked-scaffold01609-abinit-gene-0.19, snap_masked-scaffold01614-abinit-gene-0.20, snap_masked-scaffold01718-abinit-gene-0.21, snap_masked-scaffold01735-abinit-gene-0.23, snap_masked-scaffold01751-abinit-gene-0.10, snap_masked-scaffold01780-abinit-gene-0.13, snap_masked-scaffold01802-abinit-gene-0.18, snap_masked-scaffold01953-abinit-gene-0.15, snap_masked-scaffold01968-abinit-gene-0.12,
snap_masked-scaffold01968-abinit-gene-0.16, snap_masked-scaffold01989-abinit-gene-0.13, snap_masked-scaffold02102-abinit-gene-0.16, snap_masked-scaffold02104-abinit-gene-0.21, snap_masked-scaffold02136-abinit-gene-0.10, snap_masked-scaffold02167-abinit-gene-0.10, snap_masked-scaffold02182-abinit-gene-0.12, snap_masked-scaffold02185-abinit-gene-0.14, snap_masked-scaffold02216-abinit-gene-0.14, snap_masked-scaffold02243-abinit-gene-0.26, snap_masked-scaffold02245-abinit-gene-0.20, snap_masked-scaffold02286-abinit-gene-0.18, snap_masked-scaffold02299-abinit-gene-0.24, snap_masked-scaffold02326-abinit-gene-0.9, snap_masked-scaffold02329-abinit-gene-0.10, snap_masked-scaffold02359-abinit-gene-0.19, snap_masked-scaffold02375-abinit-gene-0.16, snap_masked-scaffold02395-abinit-gene-0.24, snap_masked-scaffold02395-abinit-gene-0.32, snap_masked-scaffold02422-abinit-gene-0.18, snap_masked-scaffold02427-abinit-gene-0.19, snap_masked-scaffold02453-abinit-gene-0.12, snap_masked-scaffold02486-abinit-gene-0.18, snap_masked-scaffold02546-abinit-gene-0.14, snap_masked-scaffold02567-abinit-gene-0.20,
snap_masked-scaffold02568-abinit-gene-0.23, snap_masked-scaffold02570-abinit-gene-0.13, snap_masked-scaffold02594-abinit-gene-0.13, snap_masked-scaffold02721-abinit-gene-0.15, snap_masked-scaffold02721-abinit-gene-0.24, snap_masked-scaffold02735-abinit-gene-0.22, snap_masked-scaffold02840-abinit-gene-0.13, snap_masked-scaffold03044-abinit-gene-0.16, snap_masked-scaffold03136-abinit-gene-0.9, snap_masked-scaffold03160-abinit-gene-0.10, snap_masked-scaffold03248-abinit-gene-0.4, snap_masked-scaffold03255-abinit-gene-0.9, snap_masked-scaffold03262-abinit-gene-0.10, snap_masked-scaffold03271-abinit-gene-0.12, snap_masked-scaffold03304-abinit-gene-0.20, snap_masked-scaffold03308-abinit-gene-0.21, snap_masked-scaffold03377-abinit-gene-0.17, snap_masked-scaffold03390-abinit-gene-0.20, snap_masked-scaffold03417-abinit-gene-0.24, snap_masked-scaffold03433-abinit-gene-0.14, snap_masked-scaffold03559-abinit-gene-0.17, snap_masked-scaffold03590-abinit-gene-0.26, snap_masked-scaffold03694-abinit-gene-0.6, snap_masked-scaffold03783-abinit-gene-0.21, snap_masked-scaffold03819-abinit-gene-0.15,
snap_masked-scaffold03967-abinit-gene-0.16, snap_masked-scaffold03982-abinit-gene-0.14, snap_masked-scaffold04111-abinit-gene-0.8, snap_masked-scaffold04212-abinit-gene-0.17, snap_masked-scaffold04212-abinit-gene-0.20, snap_masked-scaffold04231-abinit-gene-0.21, snap_masked-scaffold04232-abinit-gene-0.9, snap_masked-scaffold04275-abinit-gene-0.5, snap_masked-scaffold04299-abinit-gene-0.15, snap_masked-scaffold04313-abinit-gene-0.16, snap_masked-scaffold04346-abinit-gene-0.18, snap_masked-scaffold04528-abinit-gene-0.8, snap_masked-scaffold04563-abinit-gene-0.3, snap_masked-scaffold04579-abinit-gene-0.8, snap_masked-scaffold04584-abinit-gene-0.6, snap_masked-scaffold04617-abinit-gene-0.16, snap_masked-scaffold04619-abinit-gene-0.18, snap_masked-scaffold04630-abinit-gene-0.10, snap_masked-scaffold04699-abinit-gene-0.9, snap_masked-scaffold04789-abinit-gene-0.7, snap_masked-scaffold04903-abinit-gene-0.8, snap_masked-scaffold05020-abinit-gene-0.6, snap_masked-scaffold05045-abinit-gene-0.12, snap_masked-scaffold05046-abinit-gene-0.7, snap_masked-scaffold05201-abinit-gene-0.11,
snap_masked-scaffold05217-abinit-gene-0.9, snap_masked-scaffold05416-abinit-gene-0.12, snap_masked-scaffold05725-abinit-gene-0.14, snap_masked-scaffold05738-abinit-gene-0.5, snap_masked-scaffold05793-abinit-gene-0.11, snap_masked-scaffold05819-abinit-gene-0.10, snap_masked-scaffold05945-abinit-gene-0.8, snap_masked-scaffold05972-abinit-gene-0.7, snap_masked-scaffold06008-abinit-gene-0.9, snap_masked-scaffold06032-abinit-gene-0.6, snap_masked-scaffold06052-abinit-gene-0.9, snap_masked-scaffold06135-abinit-gene-0.14, snap_masked-scaffold06140-abinit-gene-0.9, snap_masked-scaffold06152-abinit-gene-0.13, snap_masked-scaffold06163-abinit-gene-0.13, snap_masked-scaffold06187-abinit-gene-0.7, snap_masked-scaffold06259-abinit-gene-0.12, snap_masked-scaffold06349-abinit-gene-0.10, snap_masked-scaffold06356-abinit-gene-0.9, snap_masked-scaffold06397-abinit-gene-0.4, snap_masked-scaffold06432-abinit-gene-0.7, snap_masked-scaffold06442-abinit-gene-0.3, snap_masked-scaffold06557-abinit-gene-0.9, snap_masked-scaffold06587-abinit-gene-0.7, snap_masked-scaffold06697-abinit-gene-0.8,
snap_masked-scaffold06717-abinit-gene-0.5, snap_masked-scaffold06753-abinit-gene-0.14, snap_masked-scaffold06976-abinit-gene-0.7, snap_masked-scaffold07088-abinit-gene-0.13, snap_masked-scaffold07096-abinit-gene-0.8, snap_masked-scaffold07118-abinit-gene-0.13, snap_masked-scaffold07412-abinit-gene-0.8, snap_masked-scaffold07554-abinit-gene-0.4, snap_masked-scaffold07576-abinit-gene-0.5, snap_masked-scaffold07651-abinit-gene-0.8, snap_masked-scaffold07752-abinit-gene-0.6, snap_masked-scaffold07837-abinit-gene-0.7, snap_masked-scaffold08000-abinit-gene-0.8, snap_masked-scaffold08216-abinit-gene-0.5, snap_masked-scaffold08338-abinit-gene-0.5, snap_masked-scaffold08530-abinit-gene-0.5, snap_masked-scaffold08584-abinit-gene-0.10, snap_masked-scaffold08772-abinit-gene-0.2, snap_masked-scaffold08839-abinit-gene-0.3, snap_masked-scaffold08952-abinit-gene-0.5, snap_masked-scaffold08997-abinit-gene-0.6, snap_masked-scaffold09430-abinit-gene-0.11, snap_masked-scaffold09447-abinit-gene-0.8, snap_masked-scaffold09533-abinit-gene-0.9, snap_masked-scaffold09599-abinit-gene-0.14,
snap_masked-scaffold09659-abinit-gene-0.6, snap_masked-scaffold09694-abinit-gene-0.9, snap_masked-scaffold09803-abinit-gene-0.10, snap_masked-scaffold09840-abinit-gene-0.3, snap_masked-scaffold09854-abinit-gene-0.4, snap_masked-scaffold09860-abinit-gene-0.8, snap_masked-scaffold10024-abinit-gene-0.9, snap_masked-scaffold10168-abinit-gene-0.9, snap_masked-scaffold10177-abinit-gene-0.1, snap_masked-scaffold10180-abinit-gene-0.5, snap_masked-scaffold10379-abinit-gene-0.3, snap_masked-scaffold10669-abinit-gene-0.5, snap_masked-scaffold10688-abinit-gene-0.7, snap_masked-scaffold10738-abinit-gene-0.7, snap_masked-scaffold10769-abinit-gene-0.5, snap_masked-scaffold10795-abinit-gene-0.5, snap_masked-scaffold10825-abinit-gene-0.4, snap_masked-scaffold10843-abinit-gene-0.5, snap_masked-scaffold11056-abinit-gene-0.9, snap_masked-scaffold11373-abinit-gene-0.2, snap_masked-scaffold11763-abinit-gene-0.6, snap_masked-scaffold12483-abinit-gene-0.3, snap_masked-scaffold12706-abinit-gene-0.4, snap_masked-scaffold13134-abinit-gene-0.3, snap_masked-scaffold13826-abinit-gene-0.7,
snap_masked-scaffold14059-abinit-gene-0.3, snap_masked-scaffold14210-abinit-gene-0.9, snap_masked-scaffold14395-abinit-gene-0.3, snap_masked-scaffold14628-abinit-gene-0.12, snap_masked-scaffold14668-abinit-gene-0.1, snap_masked-scaffold14677-abinit-gene-0.2, snap_masked-scaffold15802-abinit-gene-0.2, snap_masked-scaffold15947-abinit-gene-0.2, snap_masked-scaffold16167-abinit-gene-0.6, snap_masked-scaffold16309-abinit-gene-0.3, snap_masked-scaffold16913-abinit-gene-0.4, snap_masked-scaffold17216-abinit-gene-0.1, snap_masked-scaffold17496-abinit-gene-0.3, snap_masked-scaffold17820-abinit-gene-0.1, snap_masked-scaffold17820-abinit-gene-0.3, snap_masked-scaffold17836-abinit-gene-0.5, snap_masked-scaffold17882-abinit-gene-0.3, snap_masked-scaffold18145-abinit-gene-0.1, snap_masked-scaffold18672-abinit-gene-0.2, snap_masked-scaffold18730-abinit-gene-0.1, snap_masked-scaffold18745-abinit-gene-0.5, snap_masked-scaffold18818-abinit-gene-0.3, snap_masked-scaffold18865-abinit-gene-0.1, snap_masked-scaffold20207-abinit-gene-0.1, snap_masked-scaffold20460-abinit-gene-0.5,
snap_masked-scaffold20713-abinit-gene-0.1, snap_masked-scaffold20888-abinit-gene-0.3, snap_masked-scaffold21379-abinit-gene-0.5, snap_masked-scaffold21455-abinit-gene-0.4, snap_masked-scaffold22865-abinit-gene-0.2, snap_masked-scaffold22954-abinit-gene-0.1, snap_masked-scaffold23433-abinit-gene-0.3, snap_masked-scaffold23737-abinit-gene-0.1, snap_masked-scaffold23757-abinit-gene-0.1, snap_masked-scaffold24064-abinit-gene-0.1, snap_masked-scaffold24325-abinit-gene-0.1, snap_masked-scaffold25142-abinit-gene-0.3, snap_masked-scaffold25243-abinit-gene-0.2, snap_masked-scaffold25438-abinit-gene-0.2, snap_masked-scaffold26835-abinit-gene-0.3, snap_masked-scaffold27102-abinit-gene-0.2, snap_masked-scaffold27242-abinit-gene-0.1, snap_masked-scaffold27663-abinit-gene-0.1, snap_masked-scaffold28814-abinit-gene-0.7, snap_masked-scaffold29024-abinit-gene-0.1, snap_masked-scaffold29654-abinit-gene-0.4, snap_masked-scaffold29725-abinit-gene-0.1, snap_masked-scaffold29875-abinit-gene-0.5, snap_masked-scaffold30161-abinit-gene-0.4, snap_masked-scaffold31061-abinit-gene-0.2,
snap_masked-scaffold31522-abinit-gene-0.3, snap_masked-scaffold31522-abinit-gene-0.6, snap_masked-scaffold32004-abinit-gene-0.1, snap_masked-scaffold32185-abinit-gene-0.4, snap_masked-scaffold32290-abinit-gene-0.1, snap_masked-scaffold32362-abinit-gene-0.5, snap_masked-scaffold33361-abinit-gene-0.4, snap_masked-scaffold33507-abinit-gene-0.1, snap_masked-scaffold34100-abinit-gene-0.3, snap_masked-scaffold34484-abinit-gene-0.6, snap_masked-scaffold35224-abinit-gene-0.2, snap_masked-scaffold35232-abinit-gene-0.5, snap_masked-scaffold35232-abinit-gene-0.6, snap_masked-scaffold35378-abinit-gene-0.2, snap_masked-scaffold35378-abinit-gene-0.3, snap_masked-scaffold35392-abinit-gene-0.2, snap_masked-scaffold36134-abinit-gene-0.5, snap_masked-scaffold36251-abinit-gene-0.2, snap_masked-scaffold36395-abinit-gene-0.5, snap_masked-scaffold36491-abinit-gene-0.2, snap_masked-scaffold36678-abinit-gene-0.2, snap_masked-scaffold36678-abinit-gene-0.4, snap_masked-scaffold36789-abinit-gene-0.1, snap_masked-scaffold36931-abinit-gene-0.3, snap_masked-scaffold36972-abinit-gene-0.1,
snap_masked-scaffold37524-abinit-gene-0.3, snap_masked-scaffold37550-abinit-gene-0.4, snap_masked-scaffold38216-abinit-gene-0.2, snap_masked-scaffold38868-abinit-gene-0.2, snap_masked-scaffold39397-abinit-gene-0.2, snap_masked-scaffold39435-abinit-gene-0.2, snap_masked-scaffold39435-abinit-gene-0.3, snap_masked-scaffold39770-abinit-gene-0.5, snap_masked-scaffold40299-abinit-gene-0.2, snap_masked-scaffold40531-abinit-gene-0.1, snap_masked-scaffold40655-abinit-gene-0.1, snap_masked-scaffold40921-abinit-gene-0.5, snap_masked-scaffold40929-abinit-gene-0.3, snap_masked-scaffold40955-abinit-gene-0.3, snap_masked-scaffold41034-abinit-gene-0.3, snap_masked-scaffold41153-abinit-gene-0.2
